Organism: Comamonas antarctica. Proteins placed by automatic annotation (unreviewed entries).

Sub-pathway: chorismate from D-erythrose 4-phosphate and phosphoenolpyruvate
Step 1 of 7: 3-deoxy-7-phosphoheptulonate synthase (EC 2.5.1.54). Genes: HUK68_02400 (A0A6N1X0H4)
  D-erythrose 4-phosphate + phosphoenolpyruvate + H2O = 7-phospho-2-dehydro-3-deoxy-D-arabino-heptonate + phosphate [RHEA:14717]
Step 2 of 7: 3-dehydroquinate synthase (EC 4.2.3.4). Genes: aroB (HUK68_16015, A0A6N1X5Z9)
  7-phospho-2-dehydro-3-deoxy-D-arabino-heptonate = 3-dehydroquinate + phosphate [RHEA:21968]
Step 3 of 7: 3-dehydroquinate dehydratase (EC 4.2.1.10). Genes: aroQ (HUK68_06280, A0A6N1X0P1), aroQ (HUK68_11840, A0A6N1X2F4)
  3-dehydroquinate = 3-dehydroshikimate + H2O [RHEA:21096]
Step 4 of 7: shikimate dehydrogenase (NADP(+)) (EC 1.1.1.25). Genes: aroE (HUK68_02370, A0A6N1WXZ0)
  shikimate + NADP(+) = 3-dehydroshikimate + NADPH + H(+) [RHEA:17737]
Step 5 of 7: shikimate kinase (EC 2.7.1.71). Genes: aroK (HUK68_16020, A0A6N1X4A4)
  shikimate + ATP = 3-phosphoshikimate + ADP + H(+) [RHEA:13121]
Step 6 of 7: 3-phosphoshikimate 1-carboxyvinyltransferase (EC 2.5.1.19). Genes: cmk (HUK68_07665, A0A6N1X4G8)
  3-phosphoshikimate + phosphoenolpyruvate = 5-O-(1-carboxyvinyl)-3-phosphoshikimate + phosphate [RHEA:21256]
Step 7 of 7: chorismate synthase (EC 4.2.3.5). Genes: aroC (HUK68_13215, A0A6N1X360)
  5-O-(1-carboxyvinyl)-3-phosphoshikimate = chorismate + phosphate [RHEA:21020]

Pathway: chorismate biosynthesis (metabolic intermediate biosynthesis) in Comamonas antarctica.
